Organism: Lentisphaeria bacterium, genome GCA_022009855.1 (Other_Bacteria); 21 of 33 orthologous groups of one pathway present.

- RplD, Ribosomal protein L4 (COG0088): L6W00_11635 (UKI33983.1, 209 aa)
- RplF, Ribosomal protein L6P/L9E (COG0097): L6W00_10740 (UKI33844.1, 177 aa)
- RplI, Ribosomal protein L9 (COG0359): L6W00_13855 (UKI34353.1, 150 aa)
- RplJ, Ribosomal protein L10 (COG0244): L6W00_11590 (UKI33978.1, 159 aa)
- RplK, Ribosomal protein L11 (COG0080): L6W00_11580 (UKI33977.1, 142 aa)
- RplN, Ribosomal protein L14 (COG0093): L6W00_10715 (UKI33840.1, 121 aa)
- RplO, Ribosomal protein L15 (COG0200): L6W00_10755 (UKI33846.1, 148 aa)
- RplP, Ribosomal protein L16/L10AE (COG0197): L6W00_10700 (UKI33837.1, 137 aa)
- RplQ, Ribosomal protein L17 (COG0203): L6W00_04730 (UKI32854.1, 156 aa)
- RplT, Ribosomal protein L20 (COG0292): L6W00_12530 (UKI34139.1, 116 aa)
- RplU, Ribosomal protein L21 (COG0261): L6W00_23565 (UKI30830.1, 104 aa)
- RplV, Ribosomal protein L22 (COG0091): L6W00_10690 (UKI33835.1, 111 aa)
- RplW, Ribosomal protein L23 (COG0089): L6W00_11640 (UKI33984.1, 93 aa)
- RplY, Ribosomal protein L25 (general stress protein Ctc) (COG1825): L6W00_13830 (UKI34348.1, 211 aa)
- RpmA, Ribosomal protein L27 (COG0211): L6W00_12710 (UKI34704.1, 87 aa)
- RpmC, Ribosomal protein L29 (COG0255): L6W00_10705 (UKI33838.1, 68 aa)
- RpmE, Ribosomal protein L31 (COG0254): L6W00_21915 (UKI30566.1, 67 aa)
- RpmG, Ribosomal protein L33 (COG0267): L6W00_11560 (UKI33974.1, 50 aa)
- RpmH, Ribosomal protein L34 (COG0230): L6W00_03590 (UKI32663.1, 44 aa)
- RpmI, Ribosomal protein L35 (COG0291): L6W00_12525 (UKI34138.1, 66 aa)
- RpmJ, Ribosomal protein L36 (COG0257): L6W00_04750 (UKI32857.1, 38 aa)
Not found in this genome: RplA (COG0081), RplB (COG0090), RplC (COG0087), RplE (COG0094), RplL (COG0222), RplM (COG0102), RplR (COG0256), RplS (COG0335), RplX (COG0198), RpmB (COG0227), RpmD (COG1841), RpmF (COG0333)

Pathway or system: Ribosome 50S subunit.
